Organism: Pseudomonas fluorescens. Proteins placed by automatic annotation (unreviewed entries).

Sub-pathway: oxaloacetate from (S)-malate (quinone route)
Step 1 of 1: malate dehydrogenase (quinone) (EC 1.1.5.4). Genes: mqo (E9M089)
  (S)-malate + a quinone = a quinol + oxaloacetate [RHEA:46012]

Pathway: tricarboxylic acid cycle (carbohydrate metabolism) in Pseudomonas fluorescens.
